Pseudomonas brassicacearum LBUM300

Carbohydrate-active enzymes of this genome, by CAZy family (locus or protein name [GenBank protein]).
Taxonomy ID: 930166
Lineage: cellular organisms; Bacteria; Pseudomonadati; Pseudomonadota; Gammaproteobacteria; Pseudomonadales; Pseudomonadaceae; Pseudomonas
Glycoside Hydrolases (GH) in 32 proteins; GlycosylTransferases (GT) in 50 proteins; Polysaccharide Lyases (PL) in 5 proteins; Carbohydrate Esterases (CE) in 4 proteins; Carbohydrate-Binding Modules (CBM) in 6 proteins

GH3
  AK973_1592 [ALQ02041.1]
  AK973_2080 [ALQ02529.1]
GH13
  AK973_3417 [ALQ03866.1]
  AK973_1235 [ALQ01684.1]
  AK973_3415 [ALQ03864.1]
  AK973_2333 [ALQ02782.1]
  AK973_2332 [ALQ02781.1]
GH15
  AK973_4353 [ALQ04802.1]
GH19
  AK973_1404 [ALQ01853.1]
GH23
  AK973_2067 [ALQ02516.1]
  AK973_5923 [ALQ06372.1]
  AK973_1907 [ALQ02356.1]
  AK973_1043 [ALQ01492.1]
  AK973_5014 [ALQ05463.1]
GH23+CBM50+CBM50
  AK973_3718 [ALQ04167.1]
GH24
  AK973_1027 [ALQ01476.1]
GH32
  AK973_2763 [ALQ03212.1]
GH37
  AK973_2779 [ALQ03228.1]
GH68
  AK973_5501 [ALQ05950.1]
GH73
  AK973_1773 [ALQ02222.1]
  AK973_0895 [ALQ01344.1]
GH77
  AK973_3416 [ALQ03865.1]
GH102
  AK973_5794 [ALQ06243.1]
GH103
  AK973_5460 [ALQ05909.1]
  AK973_5453 [ALQ05902.1]
GH186
  AK973_0524 [ALQ00973.1]
  AK973_1286 [ALQ01735.1]
GHnc
  AK973_4485 [ALQ04934.1]
  AK973_5459 [ALQ05908.1]
GT2
  AK973_4078 [ALQ04527.1]
  AK973_4088 [ALQ04537.1]
  AK973_0591 [ALQ01040.1]
  AK973_1660 [ALQ02109.1]
  AK973_0639 [ALQ01088.1]
  AK973_3346 [ALQ03795.1]
  AK973_4236 [ALQ04685.1]
  AK973_0279 [ALQ00728.1]
  AK973_1777 [ALQ02226.1]
  AK973_4237 [ALQ04686.1]
  AK973_0525 [ALQ00974.1]
  AK973_5058 [ALQ05507.1]
  AK973_1768 [ALQ02217.1]
GT2+GT2+GTnc
  AK973_1776 [ALQ02225.1]
GT4
  AK973_0082 [ALQ00531.1]
  AK973_0638 [ALQ01087.1]
  AK973_0074 [ALQ00523.1]
  AK973_0080 [ALQ00529.1]
  AK973_0634 [ALQ01083.1]
  AK973_4234 [ALQ04683.1]
  AK973_0081 [ALQ00530.1]
  AK973_4923 [ALQ05372.1]
  AK973_5196 [ALQ05645.1]
  AK973_0073 [ALQ00522.1]
  AK973_0628 [ALQ01077.1]
  AK973_1885 [ALQ02334.1]
GT4+GT2
  AK973_4086 [ALQ04535.1]
GT5
  AK973_3414 [ALQ03863.1]
GT9
  AK973_0626 (fragment) [ALQ01075.1]
  AK973_0627 [ALQ01076.1]
GT19
  AK973_1362 [ALQ01811.1]
GT28
  AK973_5090 [ALQ05539.1]
GT30
  AK973_0653 [ALQ01102.1]
GT35
  AK973_0498 [ALQ00947.1]
GT41
  AK973_0864 [ALQ01313.1]
GT44
  AK973_0770 [ALQ01219.1]
GT51
  AK973_5281 [ALQ05730.1]
  AK973_0557 [ALQ01006.1]
  AK973_5856 [ALQ06305.1]
GT104
  AK973_1927 [ALQ02376.1]
GT119
  AK973_5091 [ALQ05540.1]
  AK973_5461 [ALQ05910.1]
GT121
  AK973_0640 [ALQ01089.1]
  AK973_4235 [ALQ04684.1]
GTnc
  AK973_4094 [ALQ04543.1]
  AK973_3502 [ALQ03951.1]
GTnc+GT2
  AK973_4082 [ALQ04531.1]
PL5
  AK973_5064 [ALQ05513.1]
PL7
  AK973_3969 [ALQ04418.1]
  AK973_5777 [ALQ06226.1]
  AK973_5778 [ALQ06227.1]
  AK973_5779 [ALQ06228.1]
CE4
  AK973_4629 [ALQ05078.1]
CE4+GH153
  AK973_0278 [ALQ00727.1]
CE9
  AK973_5007 [ALQ05456.1]
CE11
  AK973_5084 [ALQ05533.1]
CBM48+GH13
  AK973_2334 [ALQ02783.1]
  AK973_3419 [ALQ03868.1]
CBM50
  AK973_0190 [ALQ00639.1]
  AK973_0421 [ALQ00870.1]
  AK973_0685 [ALQ01134.1]